One subsystem of Path2Models BMID000000140258, a genome-scale metabolic model of Branchiostoma floridae: 19 reactions and 21 genes.
The model assigns no subsystems; reactions are grouped by the KEGG pathway of their KEGG reaction, so a group may be only a fragment of its pathway. Arrows are two-way because the pipeline did not curate directions.

1. Acetyl-CoA:acetyl-CoA C-acetyltransferase, EC 2.3.1.16, 2.3.1.9
   CoA + acetoacetyl-CoA(4-) <=> 2 acetyl-CoA(4-)  (intracellular)
   Genes: BRAFLDRAFT_109688 or BRAFLDRAFT_268929

2. malonyl-CoA carboxy-lyase (acetyl-CoA-forming), EC 4.1.1.9
   H(+) + malonyl-CoA(5-) <=> CO(2) + acetyl-CoA(4-)  (intracellular)
   Genes: BRAFLDRAFT_125898

3. 3-Oxopropanoate:NAD+ oxidoreductase (decarboxylating, CoA-acetylating), EC 1.2.1.-, 1.2.1.18, 1.2.1.27
   CoA + 3-oxopropanoate + NAD(+) <=> NADH(2-) + CO(2) + acetyl-CoA(4-)  (intracellular)
   Genes: BRAFLDRAFT_79383

4. 3-Oxopropanoate:NADP+ oxidoreductase (decarboxylating, CoA-acetylating), EC 1.2.1.-, 1.2.1.18
   CO(2) + acetyl-CoA(4-) + NADPH <=> CoA + 3-oxopropanoate + NADP(+)  (intracellular)
   Genes: BRAFLDRAFT_79383

5. beta-alanine:2-oxoglutarate aminotransferase, EC 2.6.1.19, 2.6.1.55
   3-oxopropanoate + L-glutamate <=> beta-alanine zwitterion + 2-oxoglutarate  (intracellular)
   Genes: BRAFLDRAFT_60229

6. L-Alanine:3-oxopropanoate aminotransferase, EC 2.6.1.18
   3-oxopropanoate + L-alanine zwitterion <=> beta-alanine zwitterion + pyruvate  (intracellular)
   Genes: BRAFLDRAFT_60229

7. 3-oxopropanoate:NADP+ oxidoreductase (CoA-malonylating), EC 1.2.1.-, 1.2.1.18, 1.2.1.75
   H(+) + malonyl-CoA(5-) + NADPH <=> CoA + 3-oxopropanoate + NADP(+)  (intracellular)
   Genes: BRAFLDRAFT_79383

8. Acetyl-CoA:carbon-dioxide ligase (ADP-forming), EC 6.4.1.2
   H(+) + malonyl-CoA(5-) + ADP + phosphate <=> acetyl-CoA(4-) + ATP + bicarbonate  (intracellular)
   Genes: BRAFLDRAFT_58861 or BRAFLDRAFT_80158

9. Propanoyl-CoA:carbon-dioxide ligase (ADP-forming), EC 6.4.1.3
   H(+) + (S)-methylmalonyl-CoA(5-) + ADP + phosphate <=> ATP + bicarbonate + propionyl-CoA(4-)  (intracellular)
   Genes: BRAFLDRAFT_275721 or BRAFLDRAFT_96269

10. (S)-Methylmalonate semialdehyde:NAD+ oxidoreductase (CoA-propanoylating), EC 1.2.1.27
   CoA + NAD(+) + (S)-methylmalonate semialdehyde <=> NADH(2-) + CO(2) + propionyl-CoA(4-)  (intracellular)
   Genes: BRAFLDRAFT_79383

11. 3-Oxopropanoate:NAD+ oxidoreductase (decarboxylating, CoA-acetylating), EC 1.2.1.18
   H(+) + NADH(2-) + (R)-methylmalonyl-CoA(5-) <=> CoA + NAD(+) + (S)-methylmalonate semialdehyde  (intracellular)
   Genes: BRAFLDRAFT_79383

12. Propionyladenylate:CoA propionyltransferase, EC 6.2.1.1, 6.2.1.17
   H(+) + AMP + propionyl-CoA(4-) <=> CoA + propanoyl-AMP(1-)  (intracellular)
   Genes: BRAFLDRAFT_239910 or BRAFLDRAFT_59014 or BRAFLDRAFT_85926

13. ATP:propanoate adenylyltransferase, EC 2.8.3.1, 6.2.1.1, 6.2.1.17
   H(+) + ATP + propionate <=> diphosphate(3-) + propanoyl-AMP(1-)  (intracellular)
   Genes: BRAFLDRAFT_239910 or BRAFLDRAFT_59014 or BRAFLDRAFT_85926

14. Propanoyl-CoA:(acceptor) 2,3-oxidoreductase, EC 1.3.8.7, 1.3.99.3
   Electron-transferring flavoprotein + propionyl-CoA(4-) <=> a reduced electron-transfer flavoprotein + acryloyl-CoA(4-)  (intracellular)
   Genes: BRAFLDRAFT_98992

15. 3-Hydroxypropionyl-CoA hydro-lyase, EC 4.2.1.116, 4.2.1.17
   H2O + acryloyl-CoA(4-) <=> 3-hydroxypropanoyl-CoA(4-)  (intracellular)
   Genes: BRAFLDRAFT_115072 or BRAFLDRAFT_121149 or BRAFLDRAFT_220780

16. R03158, EC 3.1.2.4
   H(+) + CoA + 3-hydroxypropanoate <=> 3-hydroxypropanoyl-CoA(4-) + H2O  (intracellular)
   Genes: BRAFLDRAFT_270056

17. Succinate:CoA ligase (ADP-forming), EC 6.2.1.4, 6.2.1.5
   ADP + phosphate + succinyl-CoA(5-) <=> CoA + succinate(2-) + ATP  (intracellular)
   Genes: BRAFLDRAFT_117780 or BRAFLDRAFT_124275 or BRAFLDRAFT_208919

18. Succinate:CoA ligase (GDP-forming), EC 6.2.1.4
   H(+) + CoA + succinate(2-) + GTP <=> GDP(2-) + phosphate + succinyl-CoA(5-)  (intracellular)
   Genes: BRAFLDRAFT_117780 or BRAFLDRAFT_124275 or BRAFLDRAFT_208919

19. (R)-Methylmalonyl-CoA CoA-carbonylmutase, EC 5.4.99.2
   succinyl-CoA(5-) <=> (R)-methylmalonyl-CoA(5-)  (intracellular)
   Genes: BRAFLDRAFT_245763

Subsystem: Propanoate metabolism